Photobacterium_phosphoreum_S49_bc44_testmultiplegenomes (TheMEMOLab/SalmonMicrobialGenomeAtlas_SMGA): Glycine, serine and threonine metabolism
Organism: Photobacterium phosphoreum
26 reactions and 45 genes.
The model file names no subsystems; reactions are grouped by the subsystem or pathway that their identifiers have in BiGG, VMH, KEGG or MetaCyc, so a group may be only a fragment of its pathway.

1. ATP L aspartate 4 phosphotransferase (R_rxn00337), EC 2.7.2.4
   ATP + L-Aspartate <=> ADP + 4-Phospho-L-aspartate  (cytosol)
   Genes: Photobacterium_phosphoreum_S49_bc44__testmultiplegenomes.RAST.CDS.2143 or Photobacterium_phosphoreum_S49_bc44__testmultiplegenomes.RAST.CDS.2496 or Photobacterium_phosphoreum_S49_bc44__testmultiplegenomes.RAST.CDS.2494 or Photobacterium_phosphoreum_S49_bc44__testmultiplegenomes.RAST.CDS.2236 or Photobacterium_phosphoreum_S49_bc44__testmultiplegenomes.RAST.CDS.2495 or Photobacterium_phosphoreum_S49_bc44__testmultiplegenomes.RAST.CDS.2144 or Photobacterium_phosphoreum_S49_bc44__testmultiplegenomes.RAST.CDS.1421 or Photobacterium_phosphoreum_S49_bc44__testmultiplegenomes.RAST.CDS.2497

2. L Aspartate 4 semialdehyde NADP plus oxidoreductase phosphorylating (R_rxn01643), EC 1.2.1.11
   H+ + NADPH + 4-Phospho-L-aspartate => Phosphate + NADP+ + L-Aspartate 4-semialdehyde  (cytosol)
   Genes: Photobacterium_phosphoreum_S49_bc44__testmultiplegenomes.RAST.CDS.2960 or Photobacterium_phosphoreum_S49_bc44__testmultiplegenomes.RAST.CDS.2854

3. L Homoserine NAD plus oxidoreductase (R_rxn01301), EC 1.1.1.3
   NAD+ + L-Homoserine <=> H+ + NADH + L-Aspartate 4-semialdehyde  (cytosol)
   Genes: Photobacterium_phosphoreum_S49_bc44__testmultiplegenomes.RAST.CDS.2144 or Photobacterium_phosphoreum_S49_bc44__testmultiplegenomes.RAST.CDS.1421 or Photobacterium_phosphoreum_S49_bc44__testmultiplegenomes.RAST.CDS.2143

4. L homoserine NADP plus oxidoreductase (R_rxn01302), EC 1.1.1.3
   NADP+ + L-Homoserine <=> H+ + NADPH + L-Aspartate 4-semialdehyde  (cytosol)
   Genes: Photobacterium_phosphoreum_S49_bc44__testmultiplegenomes.RAST.CDS.2143 or Photobacterium_phosphoreum_S49_bc44__testmultiplegenomes.RAST.CDS.2144 or Photobacterium_phosphoreum_S49_bc44__testmultiplegenomes.RAST.CDS.1421

5. O phospho L serine phosphohydrolase (R_rxn00420), EC 3.1.3.3
   H2O + O-Phospho-L-serine => Phosphate + L-Serine  (cytosol)
   Genes: Photobacterium_phosphoreum_S49_bc44__testmultiplegenomes.RAST.CDS.4440 or Photobacterium_phosphoreum_S49_bc44__testmultiplegenomes.RAST.CDS.1334 or Photobacterium_phosphoreum_S49_bc44__testmultiplegenomes.RAST.CDS.1333

6. L serine ammonia lyase (R_rxn00165), EC 4.2.1.13, 4.3.1.17, 4.3.1.19
   L-Serine => Ammonium + Pyruvate  (cytosol)
   Genes: (Photobacterium_phosphoreum_S49_bc44__testmultiplegenomes.RAST.CDS.684 and Photobacterium_phosphoreum_S49_bc44__testmultiplegenomes.RAST.CDS.684) or Photobacterium_phosphoreum_S49_bc44__testmultiplegenomes.RAST.CDS.1876

7. L Serine pyruvate aminotransferase (R_rxn00422), EC 2.6.1.51
   Pyruvate + L-Serine <=> L-Alanine + Hydroxypyruvate  (cytosol)
   Genes: Photobacterium_phosphoreum_S49_bc44__testmultiplegenomes.RAST.CDS.2237

8. D Glycerate NAD plus 2 oxidoreductase (R_rxn01011), EC 1.1.1.26, 1.1.1.29, 1.1.1.81
   NAD+ + glyc_R <=> H+ + NADH + Hydroxypyruvate  (cytosol)
   Genes: Photobacterium_phosphoreum_S49_bc44__testmultiplegenomes.RAST.CDS.1563

9. D Glycerate NADP plus 2 oxidoreductase (R_rxn01013), EC 1.1.1.79, 1.1.1.81
   NADP+ + glyc_R <=> H+ + NADPH + Hydroxypyruvate  (cytosol)
   Genes: Photobacterium_phosphoreum_S49_bc44__testmultiplegenomes.RAST.CDS.1563

10. 5 10 Methylenetetrahydrofolate glycine hydroxymethyltransferase (R_rxn00692), EC 2.1.2.1
   H2O + Glycine + 5,10-Methylenetetrahydrofolate <=> L-Serine + 5,6,7,8-Tetrahydrofolate  (cytosol)
   Genes: Photobacterium_phosphoreum_S49_bc44__testmultiplegenomes.RAST.CDS.1195 or Photobacterium_phosphoreum_S49_bc44__testmultiplegenomes.RAST.CDS.1194

11. L serine hydro lyase adding 1 C indol 3 ylglycerol 3 phosphate L tryptophan and glyceraldehyde 3 phosphate forming (R_rxn01964), EC 4.2.1.20
   L-Serine + C'-(3-Indolyl)-glycerol 3-phosphate => H2O + L-Tryptophan + Glyceraldehyde 3-phosphate  (cytosol)
   Genes: Photobacterium_phosphoreum_S49_bc44__testmultiplegenomes.RAST.CDS.772 and Photobacterium_phosphoreum_S49_bc44__testmultiplegenomes.RAST.CDS.773

12. S aminomethyldihydrolipoylprotein 6S tetrahydrofolate aminomethyltransferase ammonia forming (R_rxn06600), EC 2.1.2.10
   5,6,7,8-Tetrahydrofolate + S Aminomethyldihydrolipoylprotein => Ammonium + 5,10-Methylenetetrahydrofolate + Dihydrolipolprotein  (cytosol)
   Genes: Photobacterium_phosphoreum_S49_bc44__testmultiplegenomes.RAST.CDS.3616 and (Photobacterium_phosphoreum_S49_bc44__testmultiplegenomes.RAST.CDS.3617 or Photobacterium_phosphoreum_S49_bc44__testmultiplegenomes.RAST.CDS.2441)

13. ATP R glycerate 3 phosphotransferase (R_rxn01102), EC 2.7.1.31
   ATP + glyc_R => H+ + ADP + 3-Phospho-D-glycerate  (cytosol)
   Genes: Photobacterium_phosphoreum_S49_bc44__testmultiplegenomes.RAST.CDS.2362

14. 3 Phospho D glycerate NAD plus 2 oxidoreductase (R_rxn01101), EC 1.1.1.95
   NAD+ + 3-Phospho-D-glycerate <=> H+ + NADH + 3-Phosphohydroxypyruvate  (cytosol)
   Genes: Photobacterium_phosphoreum_S49_bc44__testmultiplegenomes.RAST.CDS.1717 or Photobacterium_phosphoreum_S49_bc44__testmultiplegenomes.RAST.CDS.2432 or Photobacterium_phosphoreum_S49_bc44__testmultiplegenomes.RAST.CDS.2433

15. 3 Phosphoserine 2 oxoglutarate aminotransferase (R_rxn02914), EC 2.6.1.52
   2-Oxoglutarate + O-Phospho-L-serine <=> L-Glutamate + 3-Phosphohydroxypyruvate  (cytosol)
   Genes: Photobacterium_phosphoreum_S49_bc44__testmultiplegenomes.RAST.CDS.739

16. ATP L homoserine O phosphotransferase (R_rxn01300), EC 2.7.1.39
   ATP + L-Homoserine => H+ + ADP + O-Phospho-L-homoserine  (cytosol)
   Genes: Photobacterium_phosphoreum_S49_bc44__testmultiplegenomes.RAST.CDS.1420

17. O phospho L homoserine phosphate lyase adding waterL threonine forming (R_rxn01069), EC 4.2.3.1, 4.2.99.2
   H2O + O-Phospho-L-homoserine => Phosphate + L-Threonine  (cytosol)
   Genes: Photobacterium_phosphoreum_S49_bc44__testmultiplegenomes.RAST.CDS.1419

18. L threonine acetaldehyde lyase glycine forming (R_rxn00541), EC 4.1.2.5
   L-Threonine <=> Acetaldehyde + Glycine  (cytosol)
   Genes: Photobacterium_phosphoreum_S49_bc44__testmultiplegenomes.RAST.CDS.3352 or Photobacterium_phosphoreum_S49_bc44__testmultiplegenomes.RAST.CDS.4654 or Photobacterium_phosphoreum_S49_bc44__testmultiplegenomes.RAST.CDS.3353

19. L Allothreonine acetaldehyde lyase (R_rxn04142), EC 4.1.2.48, 4.1.2.49, 4.1.2.5
   L-Allo-threonine <=> Acetaldehyde + Glycine  (cytosol)
   Genes: Photobacterium_phosphoreum_S49_bc44__testmultiplegenomes.RAST.CDS.3353 or Photobacterium_phosphoreum_S49_bc44__testmultiplegenomes.RAST.CDS.3352 or Photobacterium_phosphoreum_S49_bc44__testmultiplegenomes.RAST.CDS.4654

20. Acetyl CoA glycine C acetyltransferase (R_rxn00274), EC 2.3.1.29
   Acetyl-CoA + Glycine => CoA + L-2-Amino-3-oxobutanoate  (cytosol)
   Genes: Photobacterium_phosphoreum_S49_bc44__testmultiplegenomes.RAST.CDS.414

21. L threonine NAD plus oxidoreductase (R_rxn01068), EC 1.1.1.103
   NAD+ + L-Threonine <=> H+ + NADH + L-2-Amino-3-oxobutanoate  (cytosol)
   Genes: Photobacterium_phosphoreum_S49_bc44__testmultiplegenomes.RAST.CDS.413

22. succinyl CoA glycine C succinyltransferase decarboxylating (R_rxn00599), EC 2.3.1.37
   H+ + Glycine + Succinyl-CoA => CO2 + 5-Amino-4-oxopentanoate + CoA  (cytosol)
   Genes: unknown gene

23. glycine lipoylprotein oxidoreductase decarboxylating and acceptor aminomethylating (R_rxn06377), EC 1.4.4.2
   H+ + Glycine + Lipoylprotein => CO2 + S Aminomethyldihydrolipoylprotein  (cytosol)
   Genes: Photobacterium_phosphoreum_S49_bc44__testmultiplegenomes.RAST.CDS.3618 or Photobacterium_phosphoreum_S49_bc44__testmultiplegenomes.RAST.CDS.3619

24. L threonine ammonia lyase 2 oxobutanoate forming (R_rxn00737), EC 4.3.1.19
   L-Threonine => Ammonium + 2-Oxobutanoate  (cytosol)
   Genes: Photobacterium_phosphoreum_S49_bc44__testmultiplegenomes.RAST.CDS.1876

25. aminoacetone oxygen oxidoreductasedeaminating (R_rxn01833), EC 1.4.3.21, 1.4.3.4
   H2O + O2 + Aminoacetone => Ammonium + Hydrogen peroxide + Methylglyoxal  (cytosol)
   Genes: Photobacterium_phosphoreum_S49_bc44__testmultiplegenomes.RAST.CDS.4725

26. R08557 (R_rxn10770), EC 1.1.1.1
   NAD+ + Choline <=> H+ + NADH + Betaine aldehyde  (cytosol)
   Genes: Photobacterium_phosphoreum_S49_bc44__testmultiplegenomes.RAST.CDS.835 or Photobacterium_phosphoreum_S49_bc44__testmultiplegenomes.RAST.CDS.2424 or Photobacterium_phosphoreum_S49_bc44__testmultiplegenomes.RAST.CDS.4125 or Photobacterium_phosphoreum_S49_bc44__testmultiplegenomes.RAST.CDS.2419 or Photobacterium_phosphoreum_S49_bc44__testmultiplegenomes.RAST.CDS.834 or Photobacterium_phosphoreum_S49_bc44__testmultiplegenomes.RAST.CDS.785